Murein Biosynthesis in Desulfotomaculum copahuensis LMa1
Subsystem of EMBL GEMs Desulfotomaculum copahuensis LMa1, a genome-scale metabolic model of Desulfotomaculum copahuensis LMa1. It holds 12 reactions and 8 genes.
The model file names no subsystems; reactions are grouped by the subsystem or pathway that their identifiers have in BiGG, VMH, KEGG or MetaCyc, so a group may be only a fragment of its pathway.

1. N-Acetylneuraminate pyruvate-lyase, EC 2.5.1.56
   N-Acetyl-D-mannosamine + H2O + Phosphoenolpyruvate -> N-Acetylneuraminate + Phosphate  (cytosol)
   Genes: WP_066669875.1

2. Murein D,D-carboxypeptidase (murein5p3p) (periplasm), EC 3.4.16.4
   H2O + Two linked disacharide pentapeptide and tripeptide murein units (uncrosslinked, middle of chain) -> D-Alanine + Two linked disacharide tetrapeptide and tripeptide murein units (uncrosslinked, middle of chain)  (periplasm)
   Genes: WP_078060390.1

3. Murein polymerizing transglycosylase
   2 Undecaprenyl-diphospho-N-acetylmuramoyl-(N-acetylglucosamine)-L-ala-D-glu-meso-2,6-diaminopimeloyl-D-ala-D-ala [cytosol] -> 2 H+ [cytosol] + 2 Undecaprenyl diphosphate [cytosol] + Two linked disacharide pentapeptide murein units (uncrosslinked, middle of chain) [periplasm]
   Genes: WP_066666931.1 or WP_066668328.1 or WP_066671425.1 or (WP_066666518.1 and WP_066666931.1)

4. Murein crosslinking transpeptidase 1A:(A2pm->D-ala) (periplasm)
   Two linked disacharide pentapeptide murein units (uncrosslinked, middle of chain) -> D-Alanine + Two disacharide linked murein units, pentapeptide crosslinked tetrapeptide (A2pm->D-ala) (middle of chain)  (periplasm)
   Genes: WP_066666931.1 or WP_066666938.1 or WP_066667784.1

5. Murein D,D-carboxypeptidase (murein5px4p) (periplasm), EC 3.4.16.4
   H2O + Two disacharide linked murein units, pentapeptide crosslinked tetrapeptide (A2pm->D-ala) (middle of chain) -> D-Alanine + Two disacharide linked murein units, tetrapeptide corsslinked tetrapeptide (A2pm->D-ala) (middle of chain)  (periplasm)
   Genes: WP_078060390.1

6. Murein crosslinking transpeptidase 1B:(A2pm->A2pm) (periplasm)
   Two linked disacharide pentapeptide murein units (uncrosslinked, middle of chain) -> D-Alanyl-D-alanine + Two disacharide linked murein units, pentapeptide corsslinked tripeptide (A2pm->A2pm) (middle of chain)  (periplasm)
   Genes: WP_066666931.1 or WP_066666938.1

7. Murein L,D-carboxypeptidase (murein5px3p) (periplasm), EC 3.4.17.13
   H2O + Two disacharide linked murein units, pentapeptide corsslinked tripeptide (A2pm->A2pm) (middle of chain) -> D-Alanyl-D-alanine + Two disacharide linked murein units, tripeptide crosslinked tripeptide (A2pm->A2pm) (middle of chain)  (periplasm)

8. Murein D,D-carboxypeptidase (murein5p5p) (periplasm), EC 3.4.16.4
   H2O + Two linked disacharide pentapeptide murein units (uncrosslinked, middle of chain) -> D-Alanine + Two linked disacharide pentapeptide and tetrapeptide murein units (uncrosslinked, middle of chain)  (periplasm)
   Genes: WP_078060390.1

9. Murein D,D-carboxypeptidase (murein5p4p) (periplasm), EC 3.4.16.4
   H2O + Two linked disacharide pentapeptide and tetrapeptide murein units (uncrosslinked, middle of chain) -> D-Alanine + Two linked disacharide tetrapeptide murein units (uncrosslinked, middle of chain)  (periplasm)
   Genes: WP_078060390.1

10. Murein polymerizing transglycosylase 2 (three linked units)
   Undecaprenyl-diphospho-N-acetylmuramoyl-(N-acetylglucosamine)-L-ala-D-glu-meso-2,6-diaminopimeloyl-D-ala-D-ala [cytosol] + Two linked disacharide pentapeptide murein units (uncrosslinked, middle of chain) [periplasm] -> H+ [cytosol] + Undecaprenyl diphosphate [cytosol] + Three linked disacharide pentapeptide murein units (uncrosslinked, middle of chain) [periplasm]
   Genes: WP_066666931.1 or (WP_066666518.1 and WP_066666931.1)

11. Murein crosslinking transpeptidase 1A:(A2pm->D-ala) (periplasm)
   Three linked disacharide pentapeptide murein units (uncrosslinked, middle of chain) -> 2 D-Alanine + Three disacharide linked murein units (pentapeptide crosslinked tetrapeptide (A2pm->D-ala) tetrapeptide corsslinked tetrapeptide (A2pm->D-ala)) (middle of chain)  (periplasm)
   Genes: WP_066666931.1 or WP_066666938.1 or WP_066667784.1

12. Murein D,D-carboxypeptidase (murein5px4px4p) (periplasm), EC 3.4.16.4
   H2O + Three disacharide linked murein units (pentapeptide crosslinked tetrapeptide (A2pm->D-ala) tetrapeptide corsslinked tetrapeptide (A2pm->D-ala)) (middle of chain) -> D-Alanine + Three disacharide linked murein units (tetrapeptide crosslinked tetrapeptide (A2pm->D-ala) & tetrapeptide corsslinked tetrapeptide (A2pm->D-ala)) (middle of chain)  (periplasm)
   Genes: WP_078060390.1